A KEGG organism pathway
Organism: Saccharothrix syringae (Prokaryotes > Bacteria > Actinomycetota > Saccharothrix)
Projected from a reference pathway through KEGG orthologs, so not all of it need apply to this organism.

## Reactions
- UDP-glucose => UDP-glucuronate. UDP-glucose + H2O + 2 NAD+ <=> UDP-glucuronate + 2 NADH + 2 H+ (R00286, EC 1.1.1.22). Catalysed by UDPglucose 6-dehydrogenase: EKG83_00255, EKG83_09835, EKG83_11885.
- L-Gulonate <=> L-Gulono-1,4-lactone. L-Gulono-1,4-lactone + H2O <=> L-Gulonate (R02933, EC 3.1.1.17). Catalysed by gluconolactonase: EKG83_29320.
- L-Ribulose 5-phosphate <=> D-Xylulose 5-phosphate (R05850, EC 5.1.3.4). Catalysed by L-ribulose-5-phosphate 4-epimerase: EKG83_12235.
- L-Galactose => L-Galactono-1,4-lactone. L-Galactose + NAD+ <=> L-Galactono-1,4-lactone + NADH + H+ (R07675, EC 1.1.1.122). Catalysed by D-threo-aldose 1-dehydrogenase: EKG83_02075.
- D-Glucuronolactone <=> D-Glucarate. D-Glucuronolactone + NAD+ + 2 H2O <=> D-Glucarate + NADH + H+ (R02957, EC 1.2.1.3). Catalysed by aldehyde dehydrogenase (NAD+): EKG83_06670, EKG83_42925.
- D-Glucarate <=> 5-Dehydro-4-deoxy-D-glucarate. D-Glucarate <=> 5-Dehydro-4-deoxy-D-glucarate + H2O (R02752, EC 4.2.1.40). Catalysed by glucarate dehydratase: EKG83_08615.
- 5-Dehydro-4-deoxy-D-glucarate <=> 2,5-Dioxopentanoate. 5-Dehydro-4-deoxy-D-glucarate <=> 2,5-Dioxopentanoate + H2O + CO2 (R02279, EC 4.2.1.41). Catalysed by 5-dehydro-4-deoxyglucarate dehydratase: EKG83_08610.
- 2,5-Dioxopentanoate <=> 2-Oxoglutarate. 2,5-Dioxopentanoate + NADP+ + H2O <=> 2-Oxoglutarate + NADPH + H+ (R00264, EC 1.2.1.3). Catalysed by aldehyde dehydrogenase (NAD+): EKG83_06670, EKG83_42925.
- D-Glucarate <=> 2-Dehydro-3-deoxy-D-glucarate. D-Glucarate <=> 2-Dehydro-3-deoxy-D-glucarate + H2O (R08056, EC 4.2.1.40). Catalysed by glucarate dehydratase: EKG83_08615.
- D-Galacturonate => D-Galactaro-1,5-lactone. D-Galacturonate + NAD+ <=> D-Galactaro-1,5-lactone + NADH + H+ (R10841, EC 1.1.1.203). Catalysed by uronate dehydrogenase: EKG83_08600.
- D-Galactarate <=> 5-Dehydro-4-deoxy-D-glucarate. D-Galactarate <=> 5-Dehydro-4-deoxy-D-glucarate + H2O (R05608, EC 4.2.1.42). Catalysed by L-talarate/galactarate dehydratase: EKG83_18845.

## Compounds on the reference map, across all species
Pyruvate; 2-Oxoglutarate; UDP-glucose; Ascorbate; GDP-mannose; myo-Inositol; UDP-glucuronate; D-Glucuronate; D-Arabinose; D-Xylulose 5-phosphate; L-Arabinose; D-Galacturonate; 2,5-Dioxopentanoate; L-Arabinonate; D-Tagaturonate; UDP-D-galacturonate; 3-Dehydro-L-gulonate; D-Arabinono-1,4-lactone; 5-Dehydro-4-deoxy-D-glucarate; 2-Dehydro-3-deoxy-L-arabinonate; L-Gulonate; D-Glucarate; D-Arabinonate; D-Galactarate; L-Gulono-1,4-lactone; Monodehydroascorbate; L-Ribulose 5-phosphate; L-Arabinono-1,4-lactone; L-Galactono-1,4-lactone; 2-Hydroxy-3-oxopropanoate; Threonate; L-Galactose; GDP-L-galactose; D-Glucuronolactone; beta-D-Glucuronoside; 3-Dehydro-L-threonate; L-xylo-Hexulonolactone; L-Xylulose 5-phosphate; 2-Dehydro-3-deoxy-D-xylonate; 2-Dehydro-3-deoxy-D-glucarate; 1-Phospho-alpha-D-galacturonate; (4R,5S)-4,5,6-Trihydroxy-2,3-dioxohexanoate; D-Glucuronate 1-phosphate; L-Xylonate; L-Lyxonate; Dehydroascorbate; Dehydro-D-arabinono-1,4-lactone; 3-Dehydro-L-gulonate 6-phosphate; L-Gulose; L-Gulose 1-phosphate; GDP-L-gulose; beta-L-Galactose 1-phosphate; L-Galactonate; L-Ascorbate 6-phosphate; D-Galactaro-1,5-lactone; D-Galactaro-1,4-lactone; L-Galactono-1,5-lactone

Name of this pathway: Ascorbate and aldarate metabolism - Saccharothrix syringae
KEGG pathway ssyi00053
Class: Metabolism > Carbohydrate metabolism

## Related pathways
- Citrate cycle (TCA cycle); Pentose and glucuronate interconversions; Fructose and mannose metabolism; Amino sugar and nucleotide sugar metabolism; Glyoxylate and dicarboxylate metabolism
